Organism: Aequoribacter fuscus IMCC3088, genome GCF_009910365.1 (Gammaproteobacteria); 11 of 12 orthologous groups of one pathway present.

- MetL1, Aspartate kinase (COG0527; EC 2.7.2.4): EYZ66_RS09420 (WP_009574926.1, 410 aa)
- Asd, Aspartate-semialdehyde dehydrogenase (COG0136; EC 1.2.1.11): EYZ66_RS05680 (WP_009575487.1, 340 aa)
- DapA, 4-hydroxy-tetrahydrodipicolinate synthase (COG0329; EC 4.3.3.7): EYZ66_RS05045 (WP_009574496.1, 303 aa)
- DapB, 4-hydroxy-tetrahydrodipicolinate reductase (COG0289; EC 1.17.1.8): EYZ66_RS04435 (WP_009576059.1, 268 aa)
- DapD, Tetrahydrodipicolinate N-succinyltransferase (COG2171; EC 2.3.1.117): EYZ66_RS05085 (WP_009574504.1, 339 aa)
- AbgB, N-acetyldiaminopimelate deacetylase (COG1473; EC 3.5.1.47): EYZ66_RS07570 (WP_040816961.1, 444 aa), EYZ66_RS08990 (WP_009577002.1, 428 aa)
- DapF, Diaminopimelate epimerase (COG0253; EC 5.1.1.7): EYZ66_RS11915 (WP_009575880.1, 277 aa)
- LysA, Diaminopimelate decarboxylase (COG0019; EC 4.1.1.20): EYZ66_RS09210 (WP_235714733.1, 390 aa), EYZ66_RS11910 (WP_244948414.1, 417 aa)
- ARO8, 2-aminoadipate aminotransferase (COG1167; EC 2.6.1.39): EYZ66_RS11150 (WP_009576773.1, 422 aa), EYZ66_RS13870 (WP_009574375.1, 488 aa)
- LysX, LysW-2-aminoadipate ligase (COG0189; EC 6.3.2.43): EYZ66_RS00355 (WP_009574551.1, 484 aa), EYZ66_RS11330 (WP_009577276.1, 301 aa), EYZ66_RS13460 (WP_009576346.1, 316 aa), EYZ66_RS13790 (WP_040815704.1, 275 aa)
- Saccharopine reductase, EC 1.5.1.10 (COG1748): EYZ66_RS09205 (WP_009575849.1, 399 aa)
Not found in this genome: Lys2b (COG3320)

Pathway or system: Lysine biosynthesis.
